Organism: Streptomyces chartreusis NRRL 3882. Proteins placed by automatic annotation (unreviewed entries).

Sub-pathway: malonyl-CoA from acetyl-CoA
Step 1 of 1: acetyl-CoA carboxytransferase (EC 2.1.3.15). Genes: accA (SCNRRL3882_5507, A0A2N9BFB1)
  N(6)-carboxybiotinyl-L-lysyl-[protein] + acetyl-CoA = N(6)-biotinyl-L-lysyl-[protein] + malonyl-CoA [RHEA:54728]

Pathway: malonyl-CoA biosynthesis (lipid metabolism) in Streptomyces chartreusis NRRL 3882.
